Glycolysis / Gluconeogenesis in Francisella cf. novicida (strain Fx1)
Subsystem of Path2Models BMID000000142770, a genome-scale metabolic model of Francisella cf. novicida (strain Fx1). It holds 38 reactions and 28 genes.
The model assigns no subsystems; reactions are grouped by the KEGG pathway of their KEGG reaction, so a group may be only a fragment of its pathway. Arrows are two-way because the pipeline did not curate directions.

1. D-fructose-1,6-bisphosphate D-glyceraldehyde-3-phosphate-lyase (glycerone-phosphate-forming), EC 4.1.2.13
   D-fructofuranose 1,6-bisphosphate(4-) ⇌ D-glyceraldehyde 3-phosphate + glycerone phosphate  (intracellular)
   Genes: FNFX1_1367

2. D-glyceraldehyde-3-phosphate:NAD+ oxidoreductase (phosphorylating), EC 1.2.1.12, 1.2.1.13, 1.2.1.59
   H(+) + NADH(2-) + 3-phosphonato-D-glyceroyl phosphate(4-) ⇌ D-glyceraldehyde 3-phosphate + NAD(+) + phosphate  (intracellular)
   Genes: FNFX1_1370

3. D-glyceraldehyde-3-phosphate aldose-ketose-isomerase, EC 5.3.1.1
   glycerone phosphate ⇌ D-glyceraldehyde 3-phosphate  (intracellular)
   Genes: FNFX1_1671

4. D-glyceraldehyde-3-phosphate:NADP+ oxidoreductase (phosphorylating), EC 1.2.1.13, 1.2.1.59
   H(+) + 3-phosphonato-D-glyceroyl phosphate(4-) + NADPH ⇌ NADP(+) + D-glyceraldehyde 3-phosphate + phosphate  (intracellular)
   Genes: FNFX1_1370

5. Ethanol:NADP+ oxidoreductase, EC 1.1.1.1, 1.1.1.184, 1.1.1.191, 1.1.1.2, 1.1.1.21, 1.1.1.215, 1.1.1.263, 1.1.1.265, 1.1.1.283, 1.1.1.71, 1.1.1.72, 1.1.1.79, 1.1.1.91
   H(+) + NADPH + acetaldehyde ⇌ ethanol + NADP(+)  (intracellular)
   Genes: FNFX1_0402

6. ethanol:NAD+ oxidoreductase, EC 1.1.1.1, 1.1.1.6, 1.1.1.71, 1.1.1.78
   H(+) + NADH(2-) + acetaldehyde ⇌ ethanol + NAD(+)  (intracellular)
   Genes: FNFX1_0402

7. ethanol:cytochrome c oxidoreductase, EC 1.1.2.8
   2 H(+) + 2 ferrocytochrome c + acetaldehyde ⇌ 2 ferricytochrome c + ethanol  (intracellular)
   Genes: FNFX1_0402

8. ethanol:cytochrome c oxidoreductase, EC 1.1.2.7
   2 H(+) + 2 a reduced cytochrome cL + acetaldehyde ⇌ ethanol + 2 Cytochrome cL  (intracellular)
   Genes: FNFX1_0402

9. enzyme N6-(dihydrolipoyl)lysine:NAD+ oxidoreductase, EC 1.8.1.4
   H(+) + NADH(2-) + Enzyme N6-(lipoyl)lysine ⇌ dihydrolipoylprotein + NAD(+)  (intracellular)
   Genes: FNFX1_1523 or FNFX1_1674 or FNFX1_1675 or FNFX1_1524 or FNFX1_1525

10. acetyl-CoA:enzyme N6-(dihydrolipoyl)lysine S-acetyltransferase, EC 2.3.1.12
   dihydrolipoylprotein + acetyl-CoA(4-) ⇌ CoA + [Dihydrolipoyllysine-residue acetyltransferase] S-acetyldihydrolipoyllysine  (intracellular)
   Genes: FNFX1_1524 or FNFX1_1523 or FNFX1_1525

11. R03270, EC 1.2.4.1
   H(+) + [Dihydrolipoyllysine-residue acetyltransferase] S-acetyldihydrolipoyllysine + Thiamine diphosphate ⇌ 2-Hydroxyethyl-ThPP + Enzyme N6-(lipoyl)lysine  (intracellular)
   Genes: FNFX1_1525 or FNFX1_1523 or FNFX1_1524

12. pyruvate:thiamin diphosphate acetaldehydetransferase (decarboxylating), EC 1.2.4.1, 2.2.1.6, 4.1.1.1
   H(+) + H(+) + pyruvate + Thiamine diphosphate ⇌ CO(2) + 2-Hydroxyethyl-ThPP  (intracellular)
   Genes: FNFX1_1525 or FNFX1_1082 or FNFX1_1083 or FNFX1_1523 or FNFX1_1524

13. ATP:oxaloacetate carboxy-lyase (transphosphorylating;phosphoenolpyruvate-forming), EC 4.1.1.49
   CO(2) + ADP + phosphoenolpyruvate ⇌ ATP + oxaloacetate  (intracellular)
   Genes: FNFX1_0530

14. GTP:oxaloacetate carboxy-lyase (adding GTP;phosphoenolpyruvate-forming), EC 4.1.1.32
   H(+) + oxaloacetate + GTP ⇌ CO(2) + GDP(2-) + phosphoenolpyruvate  (intracellular)
   Genes: FNFX1_0530

15. pyruvate:ferredoxin 2-oxidoreductase (CoA-acetylating), EC 1.2.7.-, 1.2.7.1
   H(+) + CO(2) + reduced ferredoxin + acetyl-CoA(4-) ⇌ CoA + oxidized ferredoxin + pyruvate  (intracellular)
   Genes: FNFX1_1523 or FNFX1_1524 or FNFX1_1525

16. ATP:pyruvate 2-O-phosphotransferase, EC 2.7.1.40
   pyruvate + ATP ⇌ H(+) + ADP + phosphoenolpyruvate  (intracellular)
   Genes: FNFX1_1368 or FNFX1_0277

17. 2-phospho-D-glycerate hydro-lyase (phosphoenolpyruvate-forming), EC 4.2.1.11
   H2O + phosphoenolpyruvate ⇌ 2-phospho-D-glycerate  (intracellular)
   Genes: FNFX1_0613

18. 2-Phospho-D-glycerate 2,3-phosphomutase, EC 5.4.2.1, 5.4.2.4
   3-phospho-D-glycerate ⇌ 2-phospho-D-glycerate  (intracellular)
   Genes: FNFX1_0656

19. ITP:oxaloacetate carboxy-lyase (adding ITP; phosphoenolpyruvate-forming), EC 4.1.1.32, 4.1.1.49
   H(+) + CO(2) + phosphoenolpyruvate + IDP ⇌ ITP(3-) + oxaloacetate  (intracellular)
   Genes: FNFX1_0530

20. (S)-Lactate:NAD+ oxidoreductase, EC 1.1.1.27
   H(+) + NADH(2-) + pyruvate ⇌ (S)-lactate + NAD(+)  (intracellular)
   Genes: FNFX1_0217 or FNFX1_1027

21. D-Fructose-1,6-bisphosphate 1-phosphohydrolase, EC 3.1.3.11
   H2O + D-fructofuranose 1,6-bisphosphate(4-) ⇌ beta-D-fructofuranose 6-phosphate(2-) + phosphate  (intracellular)
   Genes: FNFX1_0304

22. alpha-D-Glucose 6-phosphate ketol-isomerase, EC 5.3.1.9
   beta-D-fructofuranose 6-phosphate(2-) ⇌ alpha-D-glucose 6-phosphate(2-)  (intracellular)
   Genes: FNFX1_0670

23. alpha-D-Glucose 1-phosphate 1,6-phosphomutase, EC 5.4.2.10, 5.4.2.2, 5.4.2.5, 5.4.2.6, 5.4.2.8
   alpha-D-glucose 6-phosphate(2-) ⇌ alpha-D-glucose 1-phosphate(2-)  (intracellular)
   Genes: FNFX1_0501

24. alpha-D-Glucose 6-phosphate ketol-isomerase, EC 5.1.3.15, 5.3.1.9
   alpha-D-glucose 6-phosphate(2-) ⇌ beta-D-glucose 6-phosphate(2-)  (intracellular)
   Genes: FNFX1_0670

25. D-glucose-6-phosphate aldose-ketose-isomerase, EC 5.3.1.9
   beta-D-fructofuranose 6-phosphate(2-) ⇌ beta-D-glucose 6-phosphate(2-)  (intracellular)
   Genes: FNFX1_0670

26. ATP:beta-D-glucose 6-phosphotransferase, EC 2.7.1.1, 2.7.1.2
   H(+) + beta-D-glucose 6-phosphate(2-) + ADP ⇌ beta-D-glucose + ATP  (intracellular)
   Genes: FNFX1_0450 or FNFX1_0609 or FNFX1_0610 or FNFX1_0819

27. D-glucose 1-epimerase, EC 5.1.3.3
   beta-D-glucose ⇌ alpha-D-glucose  (intracellular)
   Genes: FNFX1_1173

28. ATP:alpha-D-glucose 6-phosphotransferase, EC 2.7.1.1, 2.7.1.2
   H(+) + alpha-D-glucose 6-phosphate(2-) + ADP ⇌ ATP + alpha-D-glucose  (intracellular)
   Genes: FNFX1_0450 or FNFX1_0609 or FNFX1_0610 or FNFX1_0819

29. alpha-D-Glucose 6-phosphate phosphohydrolase, EC 3.1.3.9
   H2O + alpha-D-glucose 6-phosphate(2-) ⇌ phosphate + alpha-D-glucose  (intracellular)
   Genes: FNFX1_0450 or FNFX1_0609 or FNFX1_0610 or FNFX1_0819

30. Polyphosphate:D-glucose 6-phosphotransferase, EC 2.7.1.63
   an oligophosphate + alpha-D-glucose ⇌ an oligophosphate + alpha-D-glucose 6-phosphate(2-)  (intracellular)
   Genes: FNFX1_0450 or FNFX1_0609 or FNFX1_0610 or FNFX1_0819

31. Polyphosphate:D-glucose 6-phosphotransferase, EC 2.7.1.63
   beta-D-glucose + an oligophosphate ⇌ an oligophosphate + beta-D-glucose 6-phosphate(2-)  (intracellular)
   Genes: FNFX1_0450 or FNFX1_0609 or FNFX1_0610 or FNFX1_0819

32. ADP:D-glucose 6-phosphotransferase, EC 2.7.1.147
   H(+) + AMP + beta-D-glucose 6-phosphate(2-) ⇌ beta-D-glucose + ADP  (intracellular)
   Genes: FNFX1_0450 or FNFX1_0609 or FNFX1_0610 or FNFX1_0819

33. ADP:D-glucose 6-phosphotransferase, EC 2.7.1.147
   H(+) + AMP + alpha-D-glucose 6-phosphate(2-) ⇌ ADP + alpha-D-glucose  (intracellular)
   Genes: FNFX1_0450 or FNFX1_0609 or FNFX1_0610 or FNFX1_0819

34. ATP:D-fructose-6-phosphate 1-phosphotransferase, EC 2.7.1.11
   H(+) + D-fructofuranose 1,6-bisphosphate(4-) + ADP ⇌ ATP + beta-D-fructofuranose 6-phosphate(2-)  (intracellular)
   Genes: FNFX1_0304

35. ADP:D-fructose-6-phosphate 1-phosphotransferase, EC 2.7.1.146
   H(+) + AMP + D-fructofuranose 1,6-bisphosphate(4-) ⇌ ADP + beta-D-fructofuranose 6-phosphate(2-)  (intracellular)
   Genes: FNFX1_0304

36. ATP:3-phospho-D-glycerate 1-phosphotransferase, EC 2.7.2.3
   3-phosphonato-D-glyceroyl phosphate(4-) + ADP ⇌ 3-phospho-D-glycerate + ATP  (intracellular)
   Genes: FNFX1_1369

37. Acetate:CoA ligase (AMP-forming), EC 6.2.1.1
   diphosphate(3-) + AMP + acetyl-CoA(4-) ⇌ CoA + acetate + ATP  (intracellular)
   Genes: FNFX1_0732

38. Acetate:CoA ligase (ADP-forming), EC 6.2.1.13
   CoA + acetate + ATP ⇌ acetyl-CoA(4-) + ADP + phosphate  (intracellular)
   Genes: FNFX1_0732

Genes: FNFX1_1367, FNFX1_0402, FNFX1_1525, FNFX1_1082, FNFX1_1083, FNFX1_1523, FNFX1_1524, FNFX1_1368, FNFX1_0277, FNFX1_0613, FNFX1_0656, FNFX1_1370, FNFX1_1671, FNFX1_0304, FNFX1_0670, FNFX1_0501, FNFX1_0450, FNFX1_0609, FNFX1_0610, FNFX1_0819, FNFX1_1173, FNFX1_1674, FNFX1_1675, FNFX1_1369, FNFX1_0530, FNFX1_0732, FNFX1_0217, FNFX1_1027